Acetyl-CoA biosynthesis in Legionella worsleiensis

Class: Metabolic intermediate biosynthesis. Proteins placed by automatic annotation (unreviewed entries).

Sub-pathway: acetyl-CoA from acetate
Step 1 of 2: acetate kinase (EC 2.7.2.1). Genes: ack (Lwor_0261, A0A0W1AKY6)
  acetate + ATP = acetyl phosphate + ADP [RHEA:11352]
